A KEGG organism pathway
Organism: Candidatus Haliotispira prima (Prokaryotes > Bacteria > Spirochaetota > Haliotispira)
The steps and any description are KEGG's general ones. This genome's genes are matched to them by orthology.
Only part of this genome's gene assignments is listed here.

## Reactions
- GTP => 2,5-Diamino-6-(5-phospho-D-ribosylamino)pyrimidin-4(3H)-one. GTP + 4 H2O <=> Formate + 2,5-Diamino-6-(5-phospho-D-ribosylamino)pyrimidin-4(3H)-one + 2 Orthophosphate (R00425, EC 3.5.4.25). Catalysed by 3,4-dihydroxy 2-butanone 4-phosphate synthase / GTP cyclohydrolase II: ribB (P0082_04075).
- D-Ribulose 5-phosphate => L-3,4-Dihydroxybutan-2-one 4-phosphate. D-Ribulose 5-phosphate <=> L-3,4-Dihydroxybutan-2-one 4-phosphate + Formate (R07281, EC 4.1.99.12). Catalysed by 3,4-dihydroxy 2-butanone 4-phosphate synthase / GTP cyclohydrolase II: ribB.
- 5-Amino-6-(1-D-ribitylamino)uracil + L-3,4-Dihydroxybutan-2-one 4-phosphate => 6,7-Dimethyl-8-(D-ribityl)lumazine. 5-Amino-6-(1-D-ribitylamino)uracil + L-3,4-Dihydroxybutan-2-one 4-phosphate <=> 6,7-Dimethyl-8-(D-ribityl)lumazine + 2 H2O + Orthophosphate (R04457, EC 2.5.1.78). Catalysed by 6,7-dimethyl-8-ribityllumazine synthase: ribE (P0082_04070).

This pathway is Riboflavin metabolism - Candidatus Haliotispira prima.
KEGG pathway hpri00740
Class: Metabolism > Metabolism of cofactors and vitamins
